Thyroid hormone signaling pathway - Gorilla gorilla gorilla (western lowland gorilla)
KEGG pathway ggo04919
Organism: Gorilla gorilla gorilla (western lowland gorilla) (Eukaryotes > Animals > Mammals > Primates)
Genes are placed on KEGG's reference pathway by orthology. The organism may not use every step.
Class: Organismal Systems > Endocrine system

Interactions and regulation (reference wiring, genes placed by orthology)
  Triiodothyronine activates the complex of ITGB3 + ITGAV.
  The complex of ITGB3 + ITGAV indirectly activates PLCB3 group (PLCB3, PLCB2, PLCB1, PLCB4, PLCD4, PLCD1, PLCD3, PLCE1, PLCG1, PLCG2, PLCZ1) and HRAS/KRAS/NRAS.
  HRAS/KRAS/NRAS activates RAF1.
  RAF1 activates MAP2K1/MAP2K2 by phosphorylation.
  MAP2K1/MAP2K2 activates MAPK3/MAPK1 by phosphorylation.
  MAPK3/MAPK1 activates STAT1, TP53, ESR1 and THRB by phosphorylation.
  MAPK3/MAPK1 activates ATP1A2 group (ATP1A2, ATP1A4, ATP1A3, ATP1A1, ATP1B2, ATP1B3, ATP1B1, ATP1B4, FXYD2, 101143506 [ATP1B]).
  PLCB3 group activates D-myo-Inositol 1,4,5-trisphosphate and Diacylglycerol.
  Diacylglycerol activates PRKCA/PRKCB/PRKCG.
  PRKCA/PRKCB/PRKCG indirectly activates MAPK3/MAPK1.
  PRKCA/PRKCB/PRKCG activates SLC9A1 by phosphorylation.
  3',5'-Cyclic AMP activates PRKACB/PRKACG/PRKACA.
  PRKACB/PRKACG/PRKACA activates MAP2K1/MAP2K2.
  The complex of NCOR1 + SIN3A + HDAC1/HDAC2/HDAC3 binds the complex of THRA/THRB + RXRA/RXRB/RXRG.
  Triiodothyronine binds THRA/THRB.
  Thyroxine activates the complex of ITGB3 + ITGAV.
  Calcium cation activates PRKCA/PRKCB/PRKCG.
  The complex of KAT2A/KAT2B + NCOA1/NCOA2/NCOA3 + CREBBP/EP300 binds the complex of THRA/THRB + RXRA/RXRB/RXRG.
  The complex of MED4 group (MED4, MED12, MED12L, MED13L, MED13, MED14, MED16, MED17, MED24, MED27, MED30, 101130977 [MED27]) + MED1 + MED4 group binds the complex of THRA/THRB + RXRA/RXRB/RXRG.
  Triiodothyronine activates the complex of ITGB3 + ITGAV.
  The complex of ITGB3 + ITGAV activates SRC.
  SRC activates PIK3CA group (PIK3CA, PIK3CD, PIK3CB, PIK3R3, PIK3R1, PIK3R2) by phosphorylation.
  PIK3CA group indirectly activates ATP1A2 group.
  PIK3CA group activates Phosphatidylinositol-3,4,5-trisphosphate.
  PIK3CA group activates THRA.
  PIK3CA group indirectly induces expression of RCAN2 and HIF1A.
  Phosphatidylinositol-3,4,5-trisphosphate activates AKT2/AKT3/AKT1.
  AKT2/AKT3/AKT1 activates MDM2, TBC1D4 and PFKFB2 by phosphorylation.
  AKT2/AKT3/AKT1 inhibits GSK3B, TSC2, BAD, FOXO1/129531741 [FOXO1] and CASP9 by phosphorylation.
  TSC2 inhibits RHEB/129525003 [RHEB].
  RHEB/129525003 [RHEB] activates MTOR.
  GSK3B inhibits CTNNB1 by phosphorylation.
  MDM2 inhibits TP53.
  HIF1A induces expression of SLC2A1 and PFKL/PFKM/PFKP.
  THRB induces expression of CCND1/101144860 [CCND1], GATA4, RCAN1, HIF1A, MYC, 101138909 [MYH6_7]/101143194 [MYH6_7], ATP2A3 group (ATP2A3, ATP2A2, ATP2A1, 115932652 [ATP2A]), PLN, WNT4 and CTNNB1.
  Triiodothyronine binds THRB and THRA.
  THRB activates PIK3CA group.
  PDPK1/101147811 [PDPK1] activates AKT2/AKT3/AKT1.
  THRA induces expression of 101138909 [MYH6_7]/101143194 [MYH6_7], ATP2A3 group, PLN, WNT4, CTNNB1, NOTCH1 group (NOTCH1, NOTCH2, NOTCH3, NOTCH4) and BMP4.
  Thyroxine binds THRA.
  THRA activates ACTG1/ACTB/101152821 [ACTB_G1].

Genes
  WNT4 (101139722): protein Wnt-4 isoform X2 [K00408]
  PFKL (101131129): ATP-dependent 6-phosphofructokinase, liver type [K00850; EC 2.7.1.11]
  PFKM (101131633): ATP-dependent 6-phosphofructokinase, muscle type isoform X4 [K00850; EC 2.7.1.11]
  PFKP (101142912): ATP-dependent 6-phosphofructokinase, platelet type isoform X1 [K00850; EC 2.7.1.11]
  PIK3CA (101143811): phosphatidylinositol 4,5-bisphosphate 3-kinase catalytic subunit alpha isoform [K00922; EC 2.7.1.153]
  PIK3CD (101146434): phosphatidylinositol 4,5-bisphosphate 3-kinase catalytic subunit delta isoform isoform X1 [K00922; EC 2.7.1.153]
  PIK3CB (101152123): phosphatidylinositol 4,5-bisphosphate 3-kinase catalytic subunit beta isoform [K00922; EC 2.7.1.153]
  PLCG1 (101135199): 1-phosphatidylinositol 4,5-bisphosphate phosphodiesterase gamma-1 isoform X1 [K01116; EC 3.1.4.11]
  FXYD2 (109023060): uncharacterized protein LOC109023060 isoform X1 [K01538]
  ATP1A2 (101132606): sodium/potassium-transporting ATPase subunit alpha-2 [K01539; EC 7.2.2.13]
  ATP1A4 (101133472): sodium/potassium-transporting ATPase subunit alpha-4 [K01539; EC 7.2.2.13]
  ATP1A3 (101136136): sodium/potassium-transporting ATPase subunit alpha-3 [K01539; EC 7.2.2.13]
  ATP1A1 (101154367): sodium/potassium-transporting ATPase subunit alpha-1 isoform X2 [K01539; EC 7.2.2.13]
  ATP1B2 (101133872): sodium/potassium-transporting ATPase subunit beta-2 [K01540]
  ATP1B3 (101140721): sodium/potassium-transporting ATPase subunit beta-3 isoform X1 [K01540]
  101143506: sodium/potassium-transporting ATPase subunit beta-3-like [K01540]
  ATP1B1 (101145254): sodium/potassium-transporting ATPase subunit beta-1 [K01540]
  ATP1B4 (101150859): protein ATP1B4 isoform X1 [K01540]
  DIO1 (101154004): type I iodothyronine deiodinase [K01562; EC 1.21.99.4]
  CTNNB1 (101138779): catenin beta-1 isoform X1 [K02105]
  BAD (101151128): bcl2-associated agonist of cell death [K02158]
  NOTCH1 (109024942): neurogenic locus notch homolog protein 1 [K02599]
  PIK3R3 (101129336): phosphatidylinositol 3-kinase regulatory subunit gamma isoform X1 [K02649]
  PIK3R1 (101130978): phosphatidylinositol 3-kinase regulatory subunit alpha isoform X2 [K02649]
  PIK3R2 (101135298): phosphatidylinositol 3-kinase regulatory subunit beta [K02649]
  PRKCA (101124828): protein kinase [K02677; EC 2.7.11.13]
  HRAS (101136425): GTPase HRas isoform X1 [K02833]
  GSK3B (101125534): glycogen synthase kinase-3 beta isoform X1 [K03083; EC 2.7.11.26]
  PRKACB (101134260): cAMP-dependent protein kinase catalytic subunit beta isoform X1 [K04345; EC 2.7.11.11]
  PRKACG (101151469): cAMP-dependent protein kinase catalytic subunit gamma [K04345; EC 2.7.11.11]
  PRKACA (129528907): cAMP-dependent protein kinase catalytic subunit alpha isoform X1 [K04345; EC 2.7.11.11]
  RAF1 (101136454): RAF proto-oncogene serine/threonine-protein kinase isoform X3 [K04366; EC 2.7.11.1]
  MAP2K1 (101132391): dual specificity mitogen-activated protein kinase kinase 1 isoform X1 [K04368; EC 2.7.12.2]
  MAP2K2 (101126885): dual specificity mitogen-activated protein kinase kinase 2 [K04369; EC 2.7.12.2]
  MAPK3 (101135988): LOW QUALITY PROTEIN: mitogen-activated protein kinase 3 [K04371; EC 2.7.11.24]
  MAPK1 (101140164): mitogen-activated protein kinase 1 [K04371; EC 2.7.11.24]
  MYC (101137026): myc proto-oncogene protein [K04377]
  CASP9 (101130414): caspase-9 isoform X1 [K04399; EC 3.4.22.62]
  TP53 (101133524): cellular tumor antigen p53 isoform X3 [K04451]
  AKT2 (101137723): RAC-beta serine/threonine-protein kinase isoform X1 [K04456; EC 2.7.11.1]
  AKT3 (101138019): RAC-gamma serine/threonine-protein kinase [K04456; EC 2.7.11.1]
  AKT1 (129526696): RAC-alpha serine/threonine-protein kinase [K04456; EC 2.7.11.1]
  CREBBP (101144808): CREB-binding protein isoform X1 [K04498; EC 2.3.1.48]
  EP300 (101153383): histone acetyltransferase p300 isoform X2 [K04498; EC 2.3.1.48]
  CCND1 (101130447): G1/S-specific cyclin-D1 [K04503]
  101144860: G1/S-specific cyclin-D1 [K04503]
  NCOR1 (101148051): nuclear receptor corepressor 1 isoform X1 [K04650]
  BMP4 (101126138): bone morphogenetic protein 4 isoform X1 [K04662]
  THRA (101143950): thyroid hormone receptor alpha [K05547]
  ACTG1 (101125802): actin, cytoplasmic 2 [K05692]
  ACTB (101127752): actin [K05692]
  101152821: LOW QUALITY PROTEIN: actin-like [K05692]
  SRC (101153251): proto-oncogene tyrosine-protein kinase Src [K05704; EC 2.7.10.2]
  SLC9A1 (101134383): sodium/hydrogen exchanger 1 isoform X1 [K05742]
  PLN (101139566): cardiac phospholamban [K05852]
  ATP2A3 (101124707): sarcoplasmic/endoplasmic reticulum calcium ATPase 3 isoform X1 [K05853; EC 7.2.2.10]
  ATP2A2 (101140334): sarcoplasmic/endoplasmic reticulum calcium ATPase 2 isoform X2 [K05853; EC 7.2.2.10]
  ATP2A1 (101141624): sarcoplasmic/endoplasmic reticulum calcium ATPase 1 [K05853; EC 7.2.2.10]
  115932652: LOW QUALITY PROTEIN: sarcoplasmic/endoplasmic reticulum calcium ATPase 3-like [K05853; EC 7.2.2.10]
  PLCD4 (101136081): 1-phosphatidylinositol 4,5-bisphosphate phosphodiesterase delta-4 isoform X3 [K05857; EC 3.1.4.11]
  PLCD1 (101139984): 1-phosphatidylinositol 4,5-bisphosphate phosphodiesterase delta-1 isoform X2 [K05857; EC 3.1.4.11]
  PLCD3 (101142984): 1-phosphatidylinositol 4,5-bisphosphate phosphodiesterase delta-3 [K05857; EC 3.1.4.11]
  PLCB3 (101129357): 1-phosphatidylinositol 4,5-bisphosphate phosphodiesterase beta-3 [K05858; EC 3.1.4.11]
  PLCB2 (101140350): 1-phosphatidylinositol 4,5-bisphosphate phosphodiesterase beta-2 isoform X1 [K05858; EC 3.1.4.11]
  PLCB1 (101153613): 1-phosphatidylinositol 4,5-bisphosphate phosphodiesterase beta-1 isoform X1 [K05858; EC 3.1.4.11]
  PLCB4 (101154323): 1-phosphatidylinositol 4,5-bisphosphate phosphodiesterase beta-4 [K05858; EC 3.1.4.11]
  PLCG2 (101133643): 1-phosphatidylinositol 4,5-bisphosphate phosphodiesterase gamma-2 [K05859; EC 3.1.4.11]
  PLCE1 (101125007): 1-phosphatidylinositol 4,5-bisphosphate phosphodiesterase epsilon-1 [K05860; EC 3.1.4.11]
  PLCZ1 (101151875): 1-phosphatidylinositol 4,5-bisphosphate phosphodiesterase zeta-1 isoform X1 [K05861; EC 3.1.4.11]
  KAT2A (101125556): histone acetyltransferase KAT2A isoform X2 [K06062; EC 2.3.1.48]
  KAT2B (101145647): histone acetyltransferase KAT2B [K06062; EC 2.3.1.48]
  HDAC1 (101151959): histone deacetylase 1 isoform X1 [K06067; EC 3.5.1.98]
  HDAC2 (109023024): histone deacetylase 2 isoform X1 [K06067; EC 3.5.1.98]
  PDPK1 (101147096): 3-phosphoinositide-dependent protein kinase 1 isoform X1 [K06276; EC 2.7.11.1]
  101147811: LOW QUALITY PROTEIN: putative 3-phosphoinositide-dependent protein kinase 2 [K06276; EC 2.7.11.1]
  ITGAV (101148851): integrin alpha-V [K06487]
  ITGB3 (101149719): integrin beta-3 [K06493]
  MDM2 (101129964): E3 ubiquitin-protein ligase Mdm2 isoform X1 [K06643; EC 2.3.2.27]
  FOXO1 (101151399): forkhead box protein O1 isoform X1 [K07201]
  129531741: forkhead box protein O1 [K07201]
  MTOR (101138990): serine/threonine-protein kinase mTOR [K07203; EC 2.7.11.1]
  TSC2 (101137934): tuberin isoform X1 [K07207]
  RHEB (101125222): GTP-binding protein Rheb [K07208]
  129525003: Ras homolog enriched in brain [K07208]
  SLC2A1 (101145851): solute carrier family 2, facilitated glucose transporter member 1 [K07299]
  DIO3 (101125055): thyroxine 5-deiodinase [K07754; EC 1.21.99.3]
  KRAS (101144039): GTPase KRas isoform X1 [K07827]
  NRAS (101146562): GTPase NRas [K07828]
  SLC16A10 (101138949): MFS transporter, MCT family, solute carrier family 16 (monocarboxylic acid transporters), member 10 [K08187]
  SLC16A2 (101134146): MFS transporter, MCT family, solute carrier family 16 (monocarboxylic acid transporters), member 2 [K08231]
  HIF1A (101136350): hypoxia-inducible factor 1-alpha isoform X1 [K08268]
  THRB (101124911): thyroid hormone receptor beta isoform X2 [K08362]
  RXRA (101128749): retinoic acid receptor RXR-alpha isoform X2 [K08524]
  RXRB (101143109): retinoic acid receptor RXR-beta isoform X2 [K08525]
  RXRG (101152695): retinoic acid receptor RXR-gamma isoform X2 [K08526]
  ESR1 (101138953): estrogen receptor isoform X1 [K08550]
  SLCO1C1 (101126006): solute carrier organic anion transporter family, member 1C [K08747]
  NCOA1 (101143172): nuclear receptor coactivator 1 isoform X1 [K09101; EC 2.3.1.48]
  GATA4 (101149874): transcription factor GATA-4 isoform X2 [K09183]
  STAT1 (101131770): signal transducer and activator of transcription 1-alpha/beta [K11220]
  NCOA2 (101143868): nuclear receptor coactivator 2 isoform X1 [K11255]
  NCOA3 (101136145): nuclear receptor coactivator 3 isoform X2 [K11256; EC 2.3.1.48]
  HDAC3 (101129415): histone deacetylase 3 isoform X2 [K11404; EC 3.5.1.98]
  SIN3A (101150925): paired amphipathic helix protein Sin3a isoform X1 [K11644]
  MED17 (101133935): mediator of RNA polymerase II transcription subunit 17 [K15133]
  MED30 (101131604): mediator of RNA polymerase II transcription subunit 30 [K15143]
  MED1 (101144445): mediator of RNA polymerase II transcription subunit 1 [K15144]
  MED4 (101130341): mediator of RNA polymerase II transcription subunit 4 [K15146]
  MED14 (101131261): mediator of RNA polymerase II transcription subunit 14 [K15156]
  MED16 (129528804): mediator of RNA polymerase II transcription subunit 16 [K15159]
  MED12 (101133446): mediator of RNA polymerase II transcription subunit 12 [K15162]
  MED12L (101149702): mediator of RNA polymerase II transcription subunit 12 [K15162]
  MED13L (101140981): mediator of RNA polymerase II transcription subunit 13 [K15164]
  MED13 (101142981): mediator of RNA polymerase II transcription subunit 13 [K15164]
  MED24 (101142120): mediator of RNA polymerase II transcription subunit 24 [K15167]
  101130977: mediator of RNA polymerase II transcription subunit 27 [K15170]
  MED27 (101133690): mediator of RNA polymerase II transcription subunit 27 [K15170]
  101138909: myosin-6 [K17751]
  101143194: myosin-7 [K17751]
  RCAN1 (101153139): calcipressin-1 isoform X1 [K17901]
  TBC1D4 (101135377): TBC1 domain family member 4 isoform X1 [K17902]
  RCAN2 (101152276): calcipressin-2 [K17903]
  DIO2 (101124806): type II iodothyronine deiodinase isoform X2 [K17904; EC 1.21.99.4]
  PFKFB2 (101134985): 6-phosphofructo-2-kinase/fructose-2, 6-bisphosphatase 2 isoform X1 [K19029; EC 2.7.1.105, 3.1.3.46]
  PRKCB (101150691): protein kinase [K19662; EC 2.7.11.13]
  PRKCG (101139074): protein kinase [K19663; EC 2.7.11.13]
  NOTCH2 (101149786): neurogenic locus notch homolog protein 2 [K20994]
  NOTCH3 (101134343): neurogenic locus notch homolog protein 3 [K20995]
  NOTCH4 (101150579): neurogenic locus notch homolog protein 4 isoform X1 [K20996]
